A KEGG organism pathway
Organism: Pedobacter gandavensis (Prokaryotes > Bacteria > Bacteroidota > Pedobacter)
Genes are placed on KEGG's reference pathway by orthology. The organism may not use every step.

Reaction sequence 1
Step 1: D-Galacturonate <=> D-Tagaturonate (R01983, EC 5.3.1.12). Catalysed by glucuronate isomerase: uxaC (QG516_01595).
Step 2: D-Tagaturonate => D-Altronate. D-Altronate + NAD+ <=> D-Tagaturonate + NADH + H+ (R02555, EC 1.1.1.58). Catalysed by tagaturonate reductase: QG516_01605.
Step 3: D-Altronate => 2-Dehydro-3-deoxy-D-gluconate. D-Altronate <=> 2-Dehydro-3-deoxy-D-gluconate + H2O (R01540, EC 4.2.1.7). Catalysed by altronate hydrolase: QG516_01600, QG516_13360.
Step 4: 2-Dehydro-3-deoxy-D-gluconate <=> 2-Dehydro-3-deoxy-6-phospho-D-gluconate. ATP + 2-Dehydro-3-deoxy-D-gluconate <=> ADP + 2-Dehydro-3-deoxy-6-phospho-D-gluconate (R01541, EC 2.7.1.45). Catalysed by 2-dehydro-3-deoxygluconokinase: QG516_01590, QG516_18765.
Step 5: 2-Dehydro-3-deoxy-6-phospho-D-gluconate <=> Pyruvate + D-Glyceraldehyde 3-phosphate. 2-Dehydro-3-deoxy-6-phospho-D-gluconate <=> D-Glyceraldehyde 3-phosphate + Pyruvate (R05605, EC 4.1.2.14). Catalysed by 2-dehydro-3-deoxyphosphogluconate aldolase / (4S)-4-hydroxy-2-oxoglutarate aldolase: QG516_01585.

Further reactions
UDP-glucose <=> UDP-glucuronate. UDP-glucose + H2O + 2 NAD+ <=> UDP-glucuronate + 2 NADH + 2 H+ (R00286, EC 1.1.1.22). Catalysed by UDPglucose 6-dehydrogenase: QG516_11765, QG516_12530.
D-Xylulose <=> D-Xylulose 5-phosphate. ATP + D-Xylulose <=> ADP + D-Xylulose 5-phosphate (R01639, EC 2.7.1.17). Catalysed by xylulokinase: QG516_00415.
Pectin => Pectate. Pectin + n H2O <=> n Methanol + Pectate (R02362, EC 3.1.1.11). Catalysed by pectinesterase: QG516_01635, QG516_01640.
D-Glucuronate <=> D-Fructuronate (R01482, EC 5.3.1.12). Catalysed by glucuronate isomerase: uxaC.
D-Mannonate <=> 2-Dehydro-3-deoxy-D-gluconate. D-Mannonate <=> 2-Dehydro-3-deoxy-D-gluconate + H2O (R05606, EC 4.2.1.8). Catalysed by mannonate dehydratase: uxuA (QG516_01490).
D-Xylose <=> D-Xylulose (R01432, EC 5.3.1.5). Catalysed by xylose isomerase: xylA (QG516_00410).
Pectate => 4-(4-Deoxy-alpha-D-gluc-4-enuronosyl)-D-galacturonate. Pectate <=> 4-(4-Deoxy-alpha-D-gluc-4-enuronosyl)-D-galacturonate + Pectate (R02361, EC 4.2.2.2). Catalysed by pectate lyase: QG516_05650, QG516_24265.
5-Dehydro-4-deoxy-D-glucuronate <=> (4S)-4,6-Dihydroxy-2,5-dioxohexanoate (R04383, EC 5.3.1.17). Catalysed by 4-deoxy-L-threo-5-hexosulose-uronate ketol-isomerase: kduI (QG516_08170).
4-Deoxy-L-threo-hex-4-enopyranuronate <=> 5-Dehydro-4-deoxy-D-glucuronate (R13196, EC 4.2.99.25). Catalysed by unsaturated pyranuronate lyase: QG516_01375, QG516_25175.
2-Dehydro-3-deoxy-D-gluconate <=> (4S)-4,6-Dihydroxy-2,5-dioxohexanoate. 2-Dehydro-3-deoxy-D-gluconate + NAD+ <=> (4S)-4,6-Dihydroxy-2,5-dioxohexanoate + NADH + H+ (R01542, EC 1.1.1.127). Catalysed by 2-dehydro-3-deoxy-D-gluconate 5-dehydrogenase: QG516_08160.
D-Ribulose 5-phosphate <=> D-Xylulose 5-phosphate (R01529, EC 5.1.3.1). Catalysed by ribulose-phosphate 3-epimerase: rpe (QG516_06265).

The pathway described above: Pentose and glucuronate interconversions - Pedobacter gandavensis
KEGG pathway pgj00040
Class: Metabolism > Carbohydrate metabolism

Modules complete in this genome
Galacturonate degradation, bacteria, galacturonate => pyruvate + glyceraldehyde-3P (M00631)
